Hopanoid biosynthesis in Paludibaculum fermentans

Class: Secondary metabolite biosynthesis. Proteins placed by automatic annotation (unreviewed entries).

Other members. Genes: shc (IRI77_19010, A0A7S7NJT6), shc (IRI77_14385, A0A7S7NWG6)
